# Xylene degradation - Streptococcus oriscaviae
KEGG pathway sos00622
Organism: Streptococcus oriscaviae (Prokaryotes > Bacteria > Bacilli > Streptococcus)
Derived from the reference map by orthology, which does not show that the pathway is active here.
Class: Metabolism > Xenobiotics biodegradation and metabolism

## Reactions
4-Methylcatechol => 2-Hydroxy-5-methyl-cis,cis-muconic semialdehyde. 4-Methylcatechol + Oxygen <=> 2-Hydroxy-5-methyl-cis,cis-muconic semialdehyde (R05295, EC 1.13.11.2). Catalysed by catechol 2,3-dioxygenase: INT76_04090.
2-Hydroxy-5-methyl-cis,cis-muconate <=> 2-Oxo-5-methyl-cis-muconate (R05389, EC 5.3.2.6). Catalysed by 4-oxalocrotonate tautomerase: INT76_01515.
2,3-Dihydroxytoluene => 2-Hydroxy-6-keto-2,4-heptadienoate. 2,3-Dihydroxytoluene + Oxygen <=> 2-Hydroxy-6-keto-2,4-heptadienoate (R04089, EC 1.13.11.2). Catalysed by catechol 2,3-dioxygenase: INT76_04090.
